# Thiamine metabolism - Butyrivibrio hungatei
KEGG pathway bhu00730
Organism: Butyrivibrio hungatei (Prokaryotes > Bacteria > Clostridia > Butyrivibrio)
Derived from the reference map by orthology, which does not show that the pathway is active here.
Class: Metabolism > Metabolism of cofactors and vitamins

[Thiamine salvage pathway, HMP/HET => TMP (module M00899, complete in this genome)]
(1) 5-(2-Hydroxyethyl)-4-methylthiazole => 4-Methyl-5-(2-phosphooxyethyl)thiazole. ATP + 5-(2-Hydroxyethyl)-4-methylthiazole <=> ADP + 4-Methyl-5-(2-phosphooxyethyl)thiazole (R04448, EC 2.7.1.50). Catalysed by hydroxyethylthiazole kinase: bhn_I2116.
(2) New starting compound: 4-Amino-5-hydroxymethyl-2-methylpyrimidine => 4-Amino-2-methyl-5-(phosphooxymethyl)pyrimidine. ATP + 4-Amino-5-hydroxymethyl-2-methylpyrimidine <=> ADP + 4-Amino-2-methyl-5-(phosphooxymethyl)pyrimidine (R03471, EC 2.7.1.49). Catalysed by hydroxymethylpyrimidine/phosphomethylpyrimidine kinase: bhn_I2114.
(3) 4-Amino-2-methyl-5-(phosphooxymethyl)pyrimidine => 4-Amino-5-hydroxymethyl-2-methylpyrimidine diphosphate. ATP + 4-Amino-2-methyl-5-(phosphooxymethyl)pyrimidine <=> ADP + 4-Amino-5-hydroxymethyl-2-methylpyrimidine diphosphate (R04509, EC 2.7.4.7). Catalysed by hydroxymethylpyrimidine/phosphomethylpyrimidine kinase: bhn_I2114.
(4) 4-Amino-5-hydroxymethyl-2-methylpyrimidine diphosphate + 4-Methyl-5-(2-phosphooxyethyl)thiazole => Thiamin monophosphate. 4-Amino-5-hydroxymethyl-2-methylpyrimidine diphosphate + 4-Methyl-5-(2-phosphooxyethyl)thiazole <=> Diphosphate + Thiamin monophosphate (R03223, EC 2.5.1.3). Catalysed by thiamine-phosphate pyrophosphorylase: bhn_I2115.

[Thiamine biosynthesis, archaea, AIR (+ NAD+) => TMP/TPP (module M00896, partly present)]
(1) Glycine + NAD+ => ADP-5-ethyl-4-methylthiazole-2-carboxylate. Reaction R12026. No gene is listed for this step.
(2) ADP-5-ethyl-4-methylthiazole-2-carboxylate => 2-(2-Carboxy-4-methylthiazol-5-yl)ethyl phosphate. Reaction R10711. No gene is listed for this step.
(3) New starting compound: Aminoimidazole ribotide => 4-Amino-2-methyl-5-(phosphooxymethyl)pyrimidine. Aminoimidazole ribotide + S-Adenosyl-L-methionine <=> 4-Amino-2-methyl-5-(phosphooxymethyl)pyrimidine + 5'-Deoxyadenosine + L-Methionine + Formate + CO (R03472, EC 4.1.99.17). Catalysed by phosphomethylpyrimidine synthase: bhn_I2113.
(4) 4-Amino-2-methyl-5-(phosphooxymethyl)pyrimidine => 4-Amino-5-hydroxymethyl-2-methylpyrimidine diphosphate. Reaction R04509 (bhn_I2114), as in step 3 of module M00899.
(5) 4-Amino-5-hydroxymethyl-2-methylpyrimidine diphosphate + 2-(2-Carboxy-4-methylthiazol-5-yl)ethyl phosphate => Thiamin monophosphate. 4-Amino-5-hydroxymethyl-2-methylpyrimidine diphosphate + 2-(2-Carboxy-4-methylthiazol-5-yl)ethyl phosphate <=> Thiamin monophosphate + Diphosphate + CO2 (R10712, EC 2.5.1.3). Catalysed by thiamine-phosphate pyrophosphorylase: bhn_I2115.
(6) Thiamin monophosphate => Thiamin diphosphate. Reaction R00617. No gene is listed for this step.

[Further reactions]
* Adenylyl-[sulfur-carrier protein] => Thiocarboxy-[sulfur-carrier protein]. [Enzyme]-S-sulfanylcysteine + Adenylyl-[sulfur-carrier protein] + Reduced acceptor <=> AMP + Thiocarboxy-[sulfur-carrier protein] + [Enzyme]-cysteine + Acceptor (R07461, EC 2.8.1.4). Catalysed by tRNA uracil 4-sulfurtransferase: bhn_I2483.
* Thiamin monophosphate => Thiamine. Thiamin monophosphate + H2O <=> Thiamine + Orthophosphate (R02135, EC 3.1.3.100). Catalysed by ribosome biogenesis GTPase / thiamine phosphate phosphatase: bhn_I1793, bhn_I0945.
* Thiamine => Thiamin diphosphate. ATP + Thiamine <=> AMP + Thiamin diphosphate (R00619, EC 2.7.6.2). Catalysed by thiamine pyrophosphokinase: bhn_I1506.
* Thiamin diphosphate => Thiamin monophosphate. Thiamin diphosphate + H2O <=> Thiamin monophosphate + Orthophosphate (R00615, EC 3.6.1.-). Catalysed by ribosome biogenesis GTPase / thiamine phosphate phosphatase: bhn_I1793, bhn_I0945.
* Thiamin diphosphate => Thiamin triphosphate. Thiamin diphosphate + ADP <=> Thiamin triphosphate + AMP (R11319, EC 2.7.4.3). Catalysed by adenylate kinase: bhn_I2053.
* D-Glyceraldehyde 3-phosphate + Pyruvate => 1-Deoxy-D-xylulose 5-phosphate. Pyruvate + D-Glyceraldehyde 3-phosphate <=> 1-Deoxy-D-xylulose 5-phosphate + CO2 (R05636, EC 2.2.1.7). Catalysed by 1-deoxy-D-xylulose-5-phosphate synthase: bhn_I0893.
* [Enzyme]-cysteine + L-Cysteine => [Enzyme]-S-sulfanylcysteine. [Enzyme]-cysteine + L-Cysteine <=> [Enzyme]-S-sulfanylcysteine + L-Alanine (R07460, EC 2.8.1.7). Catalysed by cysteine desulfurase: bhn_I2484.

[Modules complete in this genome]
* Thiamine salvage pathway, HMP/HET => TMP (M00899)
